Organism: Brassica rapa
Source: MapMan bin assignment (PLAZA 5.0)

Genes assigned to this bin (49):
BraA01t00575Z, BraA01t00838Z, BraA01t00874Z, BraA01t03736Z, BraA01t03835Z, BraA01t03902Z, BraA01t04506Z, BraA02t05920Z, BraA02t08265Z, BraA02t09327Z, BraA03t11128Z, BraA03t13086Z, BraA03t13133Z, BraA03t13179Z, BraA03t13455Z, BraA03t14895Z, BraA03t15172Z, BraA04t15792Z, BraA04t17343Z, BraA04t18931Z, BraA05t21445Z, BraA05t21447Z, BraA05t22054Z, BraA05t22126Z, BraA05t22208Z,
BraA05t22968Z, BraA06t23373Z, BraA06t23426Z, BraA06t24287Z, BraA06t26174Z, BraA06t26569Z, BraA06t27331Z, BraA07t30228Z, BraA07t32031Z, BraA08t32288Z, BraA08t33113Z, BraA08t33116Z, BraA08t33935Z, BraA08t35605Z, BraA09t36245Z, BraA09t36563Z, BraA09t37659Z, BraA09t40832Z, BraA09t41502Z, BraA09t42112Z, BraA09t42130Z, BraA10t42525Z, BraA10t42535Z, BraA10t42566Z

MapMan bin: Phytohormone action > auxin > perception and signal transduction > transcriptional repressor (IAA/AUX)
Identifier: 11.2.2.2
Parent bin: Phytohormone action > auxin > perception and signal transduction
